Organism: Triticum turgidum
Source: MapMan bin assignment (PLAZA 5.0)

Genes assigned to this bin (2):
- TRITD2Av1G105900
- TRITD2Bv1G100600

MapMan bin: Protein homeostasis > ubiquitin-proteasome system > ubiquitin-fold protein deconjugation > RUB deconjugation > COP9 signalosome complex > component CSN7
Identifier: 19.2.3.3.1.7
Parent bin: Protein homeostasis > ubiquitin-proteasome system > ubiquitin-fold protein deconjugation > RUB deconjugation > COP9 signalosome complex
